L-lysine degradation via saccharopine pathway in Amanita thiersii Skay4041

Class: Amino-acid degradation. Proteins placed by automatic annotation (unreviewed entries).

Other members. Genes: AMATHDRAFT_62196 (A0A2A9NQB6)
